Organism: Oryza sativa ssp. indica
Source: MapMan bin assignment (PLAZA 5.0)

Genes assigned to this bin (6):
OsR498G0102582900.01 OsR498G0205056100.01 OsR498G0305460600.01 OsR498G0917912700.01 OsR498G1018380100.01 OsR498G1119296300.01

MapMan bin: Solute transport > carrier-mediated transport > MOP superfamily > MATE family > metal-citrate complex transporter (FRD)
Identifier: 24.2.4.1.3
Parent bin: Solute transport > carrier-mediated transport > MOP superfamily > MATE family
